Na+-translocating NADH dehydrogenase in Dichelobacter nodosus VCS1703A

Genome GCF_000015345.1 (Gammaproteobacteria); 7 of 7 orthologous groups present.

- NqrA, Na+-transporting NADH:ubiquinone oxidoreductase, subunit NqrA (COG1726; EC 7.2.1.1): DNO_RS03995 (WP_012031135.1, 448 aa)
  a ubiquinone + n Na(+)(in) + NADH + H(+) = a ubiquinol + n Na(+)(out) + NAD(+)
- NqrB, Na+-transporting NADH:ubiquinone oxidoreductase, subunit NqrB (COG1805; EC 7.2.1.1): DNO_RS03990 (WP_012031134.1, 386 aa)
  a ubiquinone + n Na(+)(in) + NADH + H(+) = a ubiquinol + n Na(+)(out) + NAD(+)
- NqrC, Na+-transporting NADH:ubiquinone oxidoreductase, subunit NqrC (COG2869; EC 7.2.1.1): DNO_RS03985 (WP_012031133.1, 282 aa)
  a ubiquinone + n Na(+)(in) + NADH + H(+) = a ubiquinol + n Na(+)(out) + NAD(+)
- NqrD, Na+-transporting NADH:ubiquinone oxidoreductase, subunit NqrD (COG1347; EC 7.2.1.1): DNO_RS03980 (WP_012031132.1, 233 aa)
  a ubiquinone + n Na(+)(in) + NADH + H(+) = a ubiquinol + n Na(+)(out) + NAD(+)
- NqrE, Na+-transporting NADH:ubiquinone oxidoreductase, subunit NqrE (COG2209; EC 7.2.1.1): DNO_RS03975 (WP_228369797.1, 204 aa)
  a ubiquinone + n Na(+)(in) + NADH + H(+) = a ubiquinol + n Na(+)(out) + NAD(+)
- NqrF, Na+-transporting NADH:ubiquinone oxidoreductase, subunit NqrF (COG2871; EC 7.2.1.1): DNO_RS03970 (WP_012031130.1, 405 aa)
  a ubiquinone + n Na(+)(in) + NADH + H(+) = a ubiquinol + n Na(+)(out) + NAD(+)
- NqrM, Na+-NQR maturation protein NqrM (COG2991): DNO_RS03960 (WP_012031128.1, 74 aa)
